Cell cycle organisation > cytokinesis > phragmoplast disassembly > NACK-PQR signalling pathway > microtubule-destabilizing kinesin (NACK)
Brachypodium distachyon, MapMan bin assignment (PLAZA 5.0)

Identifier: 13.4.4.1.1
Parent bin: Cell cycle organisation > cytokinesis > phragmoplast disassembly > NACK-PQR signalling pathway

Genes assigned to this bin (3):
- LOC100834389 (kinesin-like protein KIN-7A)
- LOC100840566 (kinesin-like protein KIN-7A)
- LOC100845290 (kinesin-like protein KIN-7A)
